EMBL GEMs Rudaea cellulosilytica DSM 22992: Anaplerotic Reactions
Organism: Rudaea cellulosilytica DSM 22992
7 reactions and 7 genes.
The model file names no subsystems; reactions are grouped by the subsystem or pathway that their identifiers have in BiGG, VMH, KEGG or MetaCyc, so a group may be only a fragment of its pathway.

- Isocitrate → Glyoxylate + Succinate in the cytosol. Isocitrate lyase (EC 4.1.3.1), encoded by WP_018971897.1.
- Acetyl-CoA + Glyoxylate + H2O → CoA + H+ + L-Malate in the cytosol. Malate synthase (EC 2.3.3.9), encoded by WP_018973199.1.
- L-Malate + NADP+ → CO2 + NADPH + Pyruvate in the cytosol. Malic enzyme (NADP) (EC 1.1.1.40), encoded by WP_018971615.1.
- H2O + Diphosphate → H+ + 2 Phosphate in the cytosol. Inorganic diphosphatase (EC 3.6.1.1), encoded by WP_026292988.1 or WP_026293531.1.
- H2O + Inorganic triphosphate → H+ + Phosphate + Diphosphate in the cytosol. Inorganic triphosphatase (EC 3.6.1.25), encoded by WP_026293531.1.
- CO2 + H2O + Phosphoenolpyruvate → H+ + Oxaloacetate + Phosphate in the cytosol. Phosphoenolpyruvate carboxylase (EC 4.1.1.31), encoded by WP_083918842.1.
- ATP + Oxaloacetate → ADP + CO2 + Phosphoenolpyruvate in the cytosol. Phosphoenolpyruvate carboxykinase (EC 4.1.1.49), encoded by WP_018971446.1.

Genes: WP_018971897.1, WP_018973199.1, WP_018971615.1, WP_026292988.1, WP_026293531.1, WP_083918842.1, WP_018971446.1